Organism: Mimulus guttatus
Source: PlantRegMap
Method: promoter motif matches that lie in conserved elements or pass the FunTFBS conservation filter

Targets with a functional binding site (FunTFBS) (110):
Migut.E00123, Migut.M01137, Migut.N01177, Migut.E00505, Migut.N03193, Migut.N02231, Migut.C00841, Migut.N03053, Migut.I00738, Migut.H01619, Migut.L01770, Migut.D02456, Migut.D01450, Migut.J00172, Migut.G00544, Migut.B00655, Migut.C01251, Migut.I01021, Migut.I00566, Migut.F01009, Migut.M01029, Migut.L01567, Migut.E00125, Migut.E00103, Migut.I00120,
Migut.E01380, Migut.N02638, Migut.F00789, Migut.D00925, Migut.D02383, Migut.D01286, Migut.B00730, Migut.L01382, Migut.L01186, Migut.N03302, Migut.A00156, Migut.E01297, Migut.M01376, Migut.C01038, Migut.A00779, Migut.J00971, Migut.H01851, Migut.K00793, Migut.B01918, Migut.N02712, Migut.N03250, Migut.O00630, Migut.D01764, Migut.B01215, Migut.M01176,
Migut.H01074, Migut.I01128, Migut.N02753, Migut.L01815, Migut.D01994, Migut.D00980, Migut.J01672, Migut.G00119, Migut.B01489, Migut.F00791, Migut.L01165, Migut.C01069, Migut.N01187, Migut.N02320, Migut.N03303, Migut.M01941, Migut.C01054, Migut.I00737, Migut.D01841, Migut.D02372, Migut.H01850, Migut.H01914, Migut.J01254, Migut.J01671, Migut.A00430,
Migut.N02083, Migut.L00414, Migut.H02168, Migut.G00545, Migut.A00178, Migut.L01527, Migut.H00350, Migut.N02726, Migut.F01041, Migut.N02629, Migut.M01619, Migut.D02353, Migut.E01555, Migut.M01957, Migut.K01200, Migut.L01306, Migut.H01837, Migut.L00106, Migut.O00255, Migut.J00656, Migut.N01270, Migut.C00978, Migut.H00078, Migut.C01309, Migut.M01460,
Migut.D01860, Migut.C00664, Migut.J00255, Migut.H00326, Migut.H00630, Migut.E00708, Migut.F00265, Migut.C00847, Migut.M00869, Migut.L01625

Targets with a motif in a conserved element (305):
Migut.K01221, Migut.B00171, Migut.K00031, Migut.H02195, Migut.D00716, Migut.C00327, Migut.G01033, Migut.G00291, Migut.J01684, Migut.O00419, Migut.D02417, Migut.N02785, Migut.B00191, Migut.D02584, Migut.J01525, Migut.I00437, Migut.C00582, Migut.K01507, Migut.L00551, Migut.I00682, Migut.I00072, Migut.B01318, Migut.K00401, Migut.K00018, Migut.F01046,
Migut.H00240, Migut.C01358, Migut.C01147, Migut.E00820, Migut.N01436, Migut.D02087, Migut.L01301, Migut.H01200, Migut.D00828, Migut.L01753, Migut.N03260, Migut.C01357, Migut.H01932, Migut.E00146, Migut.K00225, Migut.M00778, Migut.H01683, Migut.N02564, Migut.M01314, Migut.H02552, Migut.H00923, Migut.F02088, Migut.J00204, Migut.D01879, Migut.J00653,
Migut.H02434, Migut.J00782, Migut.E01715, Migut.D02585, Migut.N00870, Migut.B00515, Migut.B00230, Migut.M00123, Migut.L01616, Migut.A00095, Migut.N02620, Migut.J00221, Migut.G00629, Migut.F01443, Migut.B01588, Migut.I00263, Migut.K00366, Migut.M01978, Migut.F01508, Migut.G00181, Migut.H01754, Migut.G00031, Migut.N02978, Migut.D01806, Migut.D01109,
Migut.G00019, Migut.J00309, Migut.K00259, Migut.B00707, Migut.K00057, Migut.I00674, Migut.G00279, Migut.E01564, Migut.N01802, Migut.C00632, Migut.E01298, Migut.D02555, Migut.D00590, Migut.J01685, Migut.A00296, Migut.A00867, Migut.E01324, Migut.N01459, Migut.N00587, Migut.G00383, Migut.J00556, Migut.B00312, Migut.D00495, Migut.K00622, Migut.J00317,
Migut.J00245, Migut.I00801, Migut.L01046, Migut.F01306, Migut.D00621, Migut.A00477, Migut.C00011, Migut.H01329, Migut.E00845, Migut.M01313, Migut.F00247, Migut.H02498, Migut.J01032, Migut.N02601, Migut.N01552, Migut.F01725, Migut.M01419, Migut.H01722, Migut.E01390, Migut.A00761, Migut.B01059, Migut.M00112, Migut.J00935, Migut.M00245, Migut.O00307,
Migut.G00572, Migut.A00750, Migut.E01716, Migut.K01409, Migut.A01220, Migut.B01016, Migut.J01101, Migut.L02013, Migut.C00303, Migut.N02679, Migut.K00817, Migut.B01682, Migut.N03041, Migut.D00339, Migut.C01203, Migut.N02913, Migut.N01771, Migut.L01962, Migut.M01375, Migut.I00939, Migut.K00814, Migut.L01931, Migut.N03261, Migut.J01472, Migut.F02097,
Migut.E01074, Migut.C00736, Migut.I00725, Migut.M01919, Migut.D01850, Migut.C00585, Migut.D01266, Migut.A00292, Migut.K01265, Migut.F01056, Migut.N00634, Migut.F02015, Migut.K01474, Migut.L00193, Migut.M01569, Migut.D01876, Migut.H00239, Migut.J01126, Migut.E00496, Migut.F00779, Migut.H01387, Migut.J00299, Migut.L01097, Migut.J00771, Migut.D00477,
Migut.C00813, Migut.G00195, Migut.N01637, Migut.M01116, Migut.L00775, Migut.K00053, Migut.H02029, Migut.D02135, Migut.H00003, Migut.C00757, Migut.H01424, Migut.D01353, Migut.J00297, Migut.E00342, Migut.C00412, Migut.K00059, Migut.E01681, Migut.J00263, Migut.K00631, Migut.F00699, Migut.D01893, Migut.N02154, Migut.N00199, Migut.N00105, Migut.O00560,
Migut.A01208, Migut.O00218, Migut.F01057, Migut.L01982, Migut.F01419, Migut.K00877, Migut.N03281, Migut.H01915, Migut.N01259, Migut.M01785, Migut.I00704, Migut.I00708, Migut.L00431, Migut.E00909, Migut.B00228, Migut.C00993, Migut.M00620, Migut.N01185, Migut.K01496, Migut.F00730, Migut.N01113, Migut.D02376, Migut.D00990, Migut.K00054, Migut.B01668,
Migut.B01720, Migut.A00216, Migut.M01691, Migut.F00485, Migut.A00550, Migut.I00578, Migut.F01212, Migut.E00330, Migut.J01560, Migut.L01977, Migut.D01285, Migut.H02237, Migut.N02292, Migut.D01179, Migut.D01379, Migut.G00630, Migut.D00561, Migut.N02079, Migut.D01426, Migut.J00034, Migut.B01719, Migut.C01071, Migut.J00868, Migut.J01134, Migut.N03277,
Migut.L00941, Migut.L00355, Migut.L00614, Migut.G00348, Migut.H01024, Migut.B01557, Migut.H00118, Migut.N00304, Migut.D01463, Migut.D02178, Migut.D01186, Migut.N00450, Migut.D00420, Migut.K01427, Migut.L01313, Migut.J00376, Migut.D01411, Migut.H00478, Migut.D00542, Migut.L01943, Migut.D02020, Migut.K00095, Migut.M01348, Migut.E01206, Migut.H01528,
Migut.B00384, Migut.D02167, Migut.A01241, Migut.N02187, Migut.D00319, Migut.N01860, Migut.H00359, Migut.F00407, Migut.N03213, Migut.I00929, Migut.J01802, Migut.E01296, Migut.N01182, Migut.C01372, Migut.O00410, Migut.D01183, Migut.H01527, Migut.M00063, Migut.G01029, Migut.K00566, Migut.M01977, Migut.E00080, Migut.K01064, Migut.H00154, Migut.G00328,
Migut.K00276, Migut.D02323, Migut.L00251, Migut.E00334, Migut.F00071

Regulon: Migut.C01285 targets
